Viral life cycle - HIV-1 - Terriglobus roseus
KEGG pathway trs03250
Organism: Terriglobus roseus (Prokaryotes > Bacteria > Acidobacteriota > Terriglobus)
Projected from a reference pathway through KEGG orthologs, so not all of it need apply to this organism.
Class: Genetic Information Processing > Information processing in viruses

[Genes]
* Terro_2277: peptidyl-prolyl cis-trans isomerase (rotamase) - cyclophilin family [K03767; EC 5.2.1.8]
* Terro_2278: peptidyl-prolyl cis-trans isomerase (rotamase) - cyclophilin family [K03767; EC 5.2.1.8]
* Terro_2641: peptidyl-prolyl cis-trans isomerase (rotamase) - cyclophilin family [K03767; EC 5.2.1.8]
* Terro_2642: peptidyl-prolyl cis-trans isomerase (rotamase) - cyclophilin family [K03767; EC 5.2.1.8]
